# Proteasome - Neoarius graeffei (lesser salmon catfish)
KEGG pathway ngra03050
Organism: Neoarius graeffei (lesser salmon catfish) (Eukaryotes > Animals > Fishes > Siluriformes)
Projected from a reference pathway through KEGG orthologs, so not all of it need apply to this organism.
Class: Genetic Information Processing > Folding, sorting and degradation

Genes:
  psma1 (132891074): (RefSeq) proteasome subunit alpha type-1 isoform X1 [K02725; EC 3.4.25.1]
  psma2a (132867372): (RefSeq) proteasome subunit alpha type-2 [K02726; EC 3.4.25.1]
  psma2b (132900602): (RefSeq) proteasome_alpha_type_2 domain-containing protein [K02726; EC 3.4.25.1]
  psma3 (132894515): (RefSeq) proteasome subunit alpha type-3 [K02727; EC 3.4.25.1]
  psma4 (132881667): (RefSeq) proteasome subunit alpha type-4 [K02728; EC 3.4.25.1]
  psma5 (132874167): (RefSeq) proteasome subunit alpha type-5 [K02729; EC 3.4.25.1]
  132883088: proteasome subunit alpha type-6-like [K02730; EC 3.4.25.1]
  psma6a (132894235): (RefSeq) proteasome subunit alpha type-6a [K02730; EC 3.4.25.1]
  psma6l (132900173): (RefSeq) proteasome 20S subunit alpha 6, like [K02730; EC 3.4.25.1]
  psma8 (132896395): (RefSeq) proteasome subunit alpha-type 8 [K02731; EC 3.4.25.1]
  psmb1 (132889181): (RefSeq) proteasome subunit beta type-1 [K02732; EC 3.4.25.1]
  psmb2 (132900070): (RefSeq) proteasome subunit beta type-2 [K02734; EC 3.4.25.1]
  psmb3 (132884938): (RefSeq) proteasome subunit beta type-3 [K02735; EC 3.4.25.1]
  psmb4 (132900651): (RefSeq) proteasome subunit beta type-4 [K02736; EC 3.4.25.1]
  psmb5 (132891879): (RefSeq) proteasome subunit beta type-5 [K02737; EC 3.4.25.1]
  psmb12 (132866246): (RefSeq) proteasome 20S subunit beta 12 [K02738; EC 3.4.25.1]
  psmb6 (132875837): (RefSeq) proteasome subunit beta type-6 [K02738; EC 3.4.25.1]
  psmb13a (132866249): (RefSeq) proteasome 20S subunit beta 13a [K02739; EC 3.4.25.1]
  psmb10 (132882176): (RefSeq) proteasome subunit beta type-10 [K02739; EC 3.4.25.1]
  psmb7 (132895301): (RefSeq) proteasome subunit beta type-7 [K02739; EC 3.4.25.1]
  132866247: proteasome subunit beta type-8-like [K02740; EC 3.4.25.1]
  132866248: proteasome subunit beta type-8-like [K02740; EC 3.4.25.1]
  psmb9a (132866245): (RefSeq) proteasome subunit beta type-9 [K02741; EC 3.4.25.1]
  psmd2 (132900984): 26S proteasome regulatory subunit N1 [K03028]
  psmd4a (132870908): 26S proteasome regulatory subunit N10 [K03029]
  psmd14 (132898938): 26S proteasome regulatory subunit N11 [K03030]
  psmd8 (132888066): 26S proteasome regulatory subunit N12 [K03031]
  psmd1 (132899360): 26S proteasome regulatory subunit N2 [K03032]
  psmd3 (132900317): 26S proteasome regulatory subunit N3 [K03033]
  psmd12 (132884888): 26S proteasome regulatory subunit N5 [K03035]
  psmd11b (132898352): 26S proteasome regulatory subunit N6 [K03036]
  psmd6 (132873955): 26S proteasome regulatory subunit N7 [K03037]
  psmd7 (132899143): 26S proteasome regulatory subunit N8 [K03038]
  psmd13 (132891057): 26S proteasome regulatory subunit N9 [K03039]
  132899190: 26S proteasome regulatory subunit N9 [K03039]
  psmc2 (132869932): 26S proteasome regulatory subunit T1 [K03061]
  132894485: 26S proteasome regulatory subunit T2 [K03062]
  psmc4 (132867529): 26S proteasome regulatory subunit T3 [K03063]
  psmc6 (132883059): 26S proteasome regulatory subunit T4 [K03064]
  psmc3 (132875090): 26S proteasome regulatory subunit T5 [K03065]
  psmc5 (132898005): 26S proteasome regulatory subunit T6 [K03066]
  ifng1 (132870107): interferon gamma [K04687]
  adrm1 (132896832): 26S proteasome regulatory subunit N13 [K06691]
  132897051: 26S proteasome regulatory subunit N13 [K06691]
  psmd9 (132872665): 26S proteasome regulatory subunit N4 [K06693]
  psme1 (132886408): proteasome activator subunit 1 (PA28 alpha) [K06696]
  psme3 (132898337): proteasome activator subunit 3 (PA28 gamma) [K06698]
  psme4b (132898405): proteasome activator subunit 4 [K06699]
  psmf1 (132884986): proteasome inhibitor subunit 1 (PI31) [K06700]
  sem1 (132900570): 26 proteasome complex subunit DSS1 [K10881]
  psmb11b (132895906): (RefSeq) proteasome subunit beta type-11b [K11598; EC 3.4.25.1]
  pomp (132895621): proteasome maturation protein [K11599]
